Acarbose and validamycin biosynthesis - Candidatus Planktophila vernalis
KEGG pathway pvn00525
Organism: Candidatus Planktophila vernalis (Prokaryotes > Bacteria > Actinomycetota > Planktophila)
The steps and any description are KEGG's general ones. This genome's genes are matched to them by orthology.
Class: Metabolism > Biosynthesis of other secondary metabolites

[Reactions]
- D-Glucose 1-phosphate => dTDP-glucose. dTTP + D-Glucose 1-phosphate <=> Diphosphate + dTDP-glucose (R02328, EC 2.7.7.24). Catalysed by glucose-1-phosphate thymidylyltransferase: A7sIIA15_06600.
- dTDP-glucose => dTDP-4-oxo-6-deoxy-D-glucose. dTDP-glucose <=> dTDP-4-oxo-6-deoxy-D-glucose + H2O (R06513, EC 4.2.1.46). Catalysed by dTDP-glucose 4,6-dehydratase: A7sIIA15_06605.
